# Phlpp1
Organism: Rattus norvegicus (translated from human by orthology)
Identifier: F1LNC3

Regulation collected from pathway and interaction resources:
- Gsk3b inhibits Phlpp1 [ACSN, PhosphoSite, SIGNOR, iPTMnet; PMID 10671551, 11274345, 12040186, 12615961, 16039586, 16371461, 16611981, 17052453, 17444818, 18455992, 19575820, 19797085, 20080742, 20537194]
- A0A8I6GCP2 inhibits Phlpp1 [ACSN, PhosphoSite, SIGNOR, SPIKE, iPTMnet; PMID 16371461, 16611981, 18455992, 19797085, 21233202, 21536646, 7641885]
- Akt1 (RAC-alpha serine/threonine-protein kinase) acts on Phlpp1 [HINT, InnateDB, PhosphoPoint; PMID 15808505, 17386267]
- Cdk1 (Cyclin-dependent kinase 1) acts on Phlpp1 [PhosphoSite; PMID 33397691]
- A0A0G2JSI8 regulates transcription of Phlpp1 [HTRIdb; PMID 20610535]
- Foxo1 (Forkhead box protein O1) represses transcription of Phlpp1 [TFactS; PMID 20338229]
- Foxp3 regulates transcription of Phlpp1 [HTRIdb; PMID 20554955]
- Binding partners, no direction known: A0A8I6A5E0 [HINT, InnateDB; PMID 19615732, 22391563, 27880917, 33961781]